A KEGG organism pathway
Organism: Dickeya aquatica (Prokaryotes > Bacteria > Enterobacteria > Dickeya)
Projected from a reference pathway through KEGG orthologs, so not all of it need apply to this organism.

Reaction sequence 1:
Step 1: (S)-1-Pyrroline-5-carboxylate + Malonyl-CoA => (2S,5S)-trans-Carboxymethylproline. Malonyl-CoA + (S)-1-Pyrroline-5-carboxylate + H2O <=> CoA + (2S,5S)-trans-Carboxymethylproline + CO2 (R10485, EC 2.3.1.226). Catalysed by carboxymethylproline synthase: cpmB (DAQ1742_04175).
Step 2: (2S,5S)-trans-Carboxymethylproline => (3S,5S)-Carbapenam-3-carboxylic acid. ATP + (2S,5S)-trans-Carboxymethylproline <=> AMP + Diphosphate + (3S,5S)-Carbapenam-3-carboxylic acid (R10556, EC 6.3.3.6). Catalysed by carbapenam-3-carboxylate synthase: cpmA (DAQ1742_04174).
Step 3: (3S,5S)-Carbapenam-3-carboxylic acid => (5R)-Carbapen-2-em-3-carboxylate. (3S,5S)-Carbapenam-3-carboxylic acid + 2-Oxoglutarate + Oxygen <=> (5R)-Carbapen-2-em-3-carboxylate + Succinate + CO2 + H2O (R10415, EC 1.14.20.3). Catalysed by (5R)-carbapenem-3-carboxylate synthase: cpmC (DAQ1742_04176).

Further reactions:
L-Glutamate => L-Glutamyl 5-phosphate. ATP + L-Glutamate <=> ADP + L-Glutamyl 5-phosphate (R00239, EC 2.7.2.11). Catalysed by glutamate 5-kinase: proB (DAQ1742_03450).
L-Glutamyl 5-phosphate => L-Glutamate 5-semialdehyde. L-Glutamate 5-semialdehyde + Orthophosphate + NADP+ <=> L-Glutamyl 5-phosphate + NADPH + H+ (R03313, EC 1.2.1.41). Catalysed by glutamate-5-semialdehyde dehydrogenase: proA (DAQ1742_03449).
L-Proline => (S)-1-Pyrroline-5-carboxylate. L-Proline + FAD <=> (S)-1-Pyrroline-5-carboxylate + FADH2 (R10507, EC 1.5.-.-). Catalysed by carbapenem biosynthesis protein, putative proline dehydrogenase: cpmD (DAQ1742_04177).

Compounds on the reference map, across all species:
CoA; L-Glutamate; Malonyl-CoA; L-Cysteine; L-Proline; Pantetheine; Pantetheine 4'-phosphate; L-Glutamate 5-semialdehyde; L-Glutamyl 5-phosphate; (S)-1-Pyrroline-5-carboxylate; Thienamycin; (5R)-Carbapen-2-em-3-carboxylate; Epithienamycin E; (2S,5S)-trans-Carboxymethylproline; (3S,5S)-Carbapenam-3-carboxylic acid; 8-Dehydroxythienamycin; Northienamycin; OA-6129 B1; OA-6129 B2; N-Acetylthienamycin; Epithienamycin F; OA-6129 A; OA-6129 C; MM 4550; Deacetylepithienamycin F; C20817; C20818; C20819; 2,3-Dihydrothienamycin; C20821; C20822; C20823

This pathway is Carbapenem biosynthesis - Dickeya aquatica.
KEGG pathway daq00332
Class: Metabolism > Biosynthesis of other secondary metabolites

Carbapenems are broad-spectrum beta-lactam antibiotics, which are often considered as the antibiotics of last resort. A naturally occurring carbapenem, thienamycin, was first discovered in Streptomyces cattleya. This diagram shows how a simple carbapenem, carbapenem-3-carboxylate, is synthesized from malonyl-CoA and pyrroline-5-carboxylate. For structurally complex carbapenems, such as thienamycin, olivanic acid, epi-thienamycin and carbapenems of the OA-6129 group, uncertainty remains about the mechanism and timing for the inversion of the C-5 carbapenam bridgehead, the desaturation of the C-2/C-3 bond and the attachment of the C-2 and C-6 side chains.

Modules complete in this genome:
Carbapenem-3-carboxylate biosynthesis, pyrroline-5-carboxylate + malonyl-CoA => carbapenem-3-carboxylate (M00675)

Related pathways:
Arginine and proline metabolism
